MapMan bin: Cellular respiration > oxidative phosphorylation > cytochrome c > cytochrome c protein
Species: Medicago truncatula
Database: MapMan bin assignment (PLAZA 5.0)
Identifier: 2.4.4.1
Parent bin: Cellular respiration > oxidative phosphorylation > cytochrome c

Genes assigned to this bin (3):
- Medtr7g080803
- Medtr7g080793
- Medtr5g008460
